Organism: Micropruina glycogenica. Proteins placed by automatic annotation (unreviewed entries).

Sub-pathway: (S)-malate from fumarate
Step 1 of 1: fumarate hydratase (EC 4.2.1.2). Genes: fumC (MPLG2_3333, A0A2N9JLA1)
  (S)-malate = fumarate + H2O [RHEA:12460]

Sub-pathway: isocitrate from oxaloacetate
Step 1 of 2: citrate synthase (unknown stereospecificity) (EC 2.3.3.16); citrate (Si)-synthase (EC 2.3.3.1). Genes: gltA (MPLG2_2572, A0A2N9JJ60), gltA (MPLG2_3271, A0A2N9JL46), gltA (MPLG2_3803, A0A2N9JMM4)
  oxaloacetate + acetyl-CoA + H2O = citrate + CoA + H(+) [RHEA:16845]
Step 2 of 2: aconitate hydratase (EC 4.2.1.3); 2-methylisocitrate dehydratase (EC 4.2.1.99). Genes: citB (MPLG2_1553, A0A2N9JGC6)
  citrate = D-threo-isocitrate [RHEA:10336]
  (2S,3R)-3-hydroxybutane-1,2,3-tricarboxylate = 2-methyl-cis-aconitate + H2O [RHEA:17941]

Sub-pathway: succinyl-CoA from 2-oxoglutarate (dehydrogenase route)
Step 1 of 1: dihydrolipoyllysine-residue succinyltransferase (EC 2.3.1.61); oxoglutarate dehydrogenase (succinyl-transferring) (EC 1.2.4.2). Genes: kgd (MPLG2_1168, A0A2N9JFM1)
  N(6)-[(R)-dihydrolipoyl]-L-lysyl-[protein] + succinyl-CoA = N(6)-[(R)-S(8)-succinyldihydrolipoyl]-L-lysyl-[protein] + CoA [RHEA:15213]
  N(6)-[(R)-lipoyl]-L-lysyl-[protein] + 2-oxoglutarate + H(+) = N(6)-[(R)-S(8)-succinyldihydrolipoyl]-L-lysyl-[protein] + CO2 [RHEA:12188]

Sub-pathway: succinate from succinyl-CoA (ligase route)
Step 1 of 1: succinate--CoA ligase (ADP-forming) (EC 6.2.1.5); succinate--CoA ligase (GDP-forming) (EC 6.2.1.4). Genes: sucC (MPLG2_2272, A0A2N9JIB6), sucD (MPLG2_2271, A0A2N9JIE8)
  succinate + ATP + CoA = succinyl-CoA + ADP + phosphate [RHEA:17661]
  GTP + succinate + CoA = succinyl-CoA + GDP + phosphate [RHEA:22120]

Pathway: tricarboxylic acid cycle (carbohydrate metabolism) in Micropruina glycogenica.
